Galactose metabolism - Thermodesulfobacterium geofontis
KEGG pathway top00052
Organism: Thermodesulfobacterium geofontis (Prokaryotes > Bacteria > Thermodesulfobacteriota > Thermodesulfobacterium)
Projected from a reference pathway through KEGG orthologs, so not all of it need apply to this organism.
Class: Metabolism > Carbohydrate metabolism

## UDP-Galf biosynthesis, UDP-Glc => UDP-Galf (module M01004, complete in this genome)
1. UDP-glucose <=> UDP-alpha-D-galactose (R00291, EC 5.1.3.2). Catalysed by UDP-glucose 4-epimerase: TOPB45_0401.
2. UDP-alpha-D-galactose <=> UDP-alpha-D-galactofuranose (R00505, EC 5.4.99.9). Catalysed by UDP-galactopyranose mutase: TOPB45_0338.

## Further reactions
  D-Tagatose 6-phosphate <=> D-Tagatose 1,6-bisphosphate. D-Tagatose 6-phosphate + ATP <=> D-Tagatose 1,6-bisphosphate + ADP (R03236, EC 2.7.1.11). Catalysed by 6-phosphofructokinase 1: TOPB45_1305.
  D-Tagatose 6-phosphate <=> D-Tagatose 1,6-bisphosphate. CTP + D-Tagatose 6-phosphate <=> CDP + D-Tagatose 1,6-bisphosphate (R03237, EC 2.7.1.11). Catalysed by 6-phosphofructokinase 1: TOPB45_1305.
  D-Tagatose 6-phosphate <=> D-Tagatose 1,6-bisphosphate. UTP + D-Tagatose 6-phosphate <=> UDP + D-Tagatose 1,6-bisphosphate (R03238, EC 2.7.1.11). Catalysed by 6-phosphofructokinase 1: TOPB45_1305.
  D-Tagatose 6-phosphate <=> D-Tagatose 1,6-bisphosphate. ITP + D-Tagatose 6-phosphate <=> IDP + D-Tagatose 1,6-bisphosphate (R03239, EC 2.7.1.11). Catalysed by 6-phosphofructokinase 1: TOPB45_1305.
  alpha-D-Glucose <=> alpha-D-Glucose 6-phosphate. ATP + alpha-D-Glucose <=> ADP + alpha-D-Glucose 6-phosphate (R01786, EC 2.7.1.2). Catalysed by glucokinase: TOPB45_0411.
  D-Glucose 1-phosphate <=> UDP-glucose. UTP + D-Glucose 1-phosphate <=> Diphosphate + UDP-glucose (R00289, EC 2.7.7.9). Catalysed by UTP--glucose-1-phosphate uridylyltransferase: TOPB45_1510.
  D-Glucose 1-phosphate <=> alpha-D-Glucose 6-phosphate (R00959, EC 5.4.2.2). Catalysed by phosphomannomutase / phosphoglucomutase: TOPB45_0214.

## Modules complete in this genome
  UDP-Galf biosynthesis, UDP-Glc => UDP-Galf (M01004)
